Organism: Capsella rubella
Source: PlantRegMap
Method: promoter scan with the factor's binding motif, no further support

Genes with the motif in their promoter (497):
Carubv10000199m.g, Carubv10000222m.g, Carubv10000231m.g, Carubv10000298m.g, Carubv10000478m.g, Carubv10000661m.g, Carubv10000690m.g, Carubv10000827m.g, Carubv10000909m.g, Carubv10000930m.g, Carubv10000958m.g, Carubv10000960m.g, Carubv10000966m.g, Carubv10000976m.g, Carubv10000977m.g, Carubv10001073m.g, Carubv10001203m.g, Carubv10001207m.g, Carubv10001242m.g, Carubv10001248m.g, Carubv10001296m.g, Carubv10001384m.g, Carubv10001407m.g, Carubv10001410m.g, Carubv10001494m.g,
Carubv10001519m.g, Carubv10001551m.g, Carubv10001579m.g, Carubv10001640m.g, Carubv10001678m.g, Carubv10001854m.g, Carubv10001969m.g, Carubv10002041m.g, Carubv10002069m.g, Carubv10002117m.g, Carubv10002211m.g, Carubv10002216m.g, Carubv10002249m.g, Carubv10002327m.g, Carubv10002385m.g, Carubv10002420m.g, Carubv10002519m.g, Carubv10002536m.g, Carubv10002557m.g, Carubv10002793m.g, Carubv10002828m.g, Carubv10002876m.g, Carubv10002877m.g, Carubv10002962m.g, Carubv10002972m.g,
Carubv10002981m.g, Carubv10002991m.g, Carubv10003022m.g, Carubv10003042m.g, Carubv10003055m.g, Carubv10003076m.g, Carubv10003078m.g, Carubv10003159m.g, Carubv10003167m.g, Carubv10003236m.g, Carubv10003255m.g, Carubv10003389m.g, Carubv10003496m.g, Carubv10003517m.g, Carubv10003570m.g, Carubv10003596m.g, Carubv10003633m.g, Carubv10003728m.g, Carubv10003775m.g, Carubv10003777m.g, Carubv10003800m.g, Carubv10003958m.g, Carubv10004041m.g, Carubv10004135m.g, Carubv10004228m.g,
Carubv10004356m.g, Carubv10004439m.g, Carubv10004565m.g, Carubv10004599m.g, Carubv10004680m.g, Carubv10004696m.g, Carubv10004806m.g, Carubv10005046m.g, Carubv10005049m.g, Carubv10005063m.g, Carubv10005249m.g, Carubv10005285m.g, Carubv10005383m.g, Carubv10005471m.g, Carubv10005532m.g, Carubv10005536m.g, Carubv10005611m.g, Carubv10005740m.g, Carubv10005754m.g, Carubv10005899m.g, Carubv10005913m.g, Carubv10005983m.g, Carubv10006049m.g, Carubv10006100m.g, Carubv10006104m.g,
Carubv10006145m.g, Carubv10006257m.g, Carubv10006334m.g, Carubv10006354m.g, Carubv10006382m.g, Carubv10006438m.g, Carubv10006486m.g, Carubv10006535m.g, Carubv10006538m.g, Carubv10006574m.g, Carubv10006673m.g, Carubv10006694m.g, Carubv10006725m.g, Carubv10006757m.g, Carubv10006794m.g, Carubv10006897m.g, Carubv10006961m.g, Carubv10007011m.g, Carubv10007031m.g, Carubv10007036m.g, Carubv10007058m.g, Carubv10007204m.g, Carubv10007248m.g, Carubv10007288m.g, Carubv10007343m.g,
Carubv10007406m.g, Carubv10007496m.g, Carubv10007639m.g, Carubv10007640m.g, Carubv10007674m.g, Carubv10007720m.g, Carubv10007725m.g, Carubv10007730m.g, Carubv10007767m.g, Carubv10007830m.g, Carubv10007874m.g, Carubv10007883m.g, Carubv10007885m.g, Carubv10007897m.g, Carubv10007904m.g, Carubv10008153m.g, Carubv10008161m.g, Carubv10008233m.g, Carubv10008322m.g, Carubv10008502m.g, Carubv10008506m.g, Carubv10008713m.g, Carubv10008785m.g, Carubv10008810m.g, Carubv10008879m.g,
Carubv10008954m.g, Carubv10009042m.g, Carubv10009140m.g, Carubv10009144m.g, Carubv10009180m.g, Carubv10009306m.g, Carubv10009364m.g, Carubv10009397m.g, Carubv10009480m.g, Carubv10009509m.g, Carubv10009602m.g, Carubv10009636m.g, Carubv10009733m.g, Carubv10009759m.g, Carubv10009853m.g, Carubv10009918m.g, Carubv10010182m.g, Carubv10010291m.g, Carubv10010341m.g, Carubv10010444m.g, Carubv10010629m.g, Carubv10010732m.g, Carubv10010750m.g, Carubv10010814m.g, Carubv10010879m.g,
Carubv10010987m.g, Carubv10011103m.g, Carubv10011149m.g, Carubv10011161m.g, Carubv10011167m.g, Carubv10011247m.g, Carubv10011279m.g, Carubv10011336m.g, Carubv10011356m.g, Carubv10011435m.g, Carubv10011498m.g, Carubv10011539m.g, Carubv10011544m.g, Carubv10011547m.g, Carubv10011563m.g, Carubv10011667m.g, Carubv10011686m.g, Carubv10011886m.g, Carubv10011950m.g, Carubv10011998m.g, Carubv10012005m.g, Carubv10012157m.g, Carubv10012231m.g, Carubv10012232m.g, Carubv10012240m.g,
Carubv10012241m.g, Carubv10012262m.g, Carubv10012332m.g, Carubv10012346m.g, Carubv10012494m.g, Carubv10012504m.g, Carubv10012532m.g, Carubv10012558m.g, Carubv10012699m.g, Carubv10012874m.g, Carubv10012917m.g, Carubv10013024m.g, Carubv10013064m.g, Carubv10013181m.g, Carubv10013230m.g, Carubv10013270m.g, Carubv10013413m.g, Carubv10013537m.g, Carubv10013563m.g, Carubv10013580m.g, Carubv10013655m.g, Carubv10013830m.g, Carubv10013889m.g, Carubv10013903m.g, Carubv10013952m.g,
Carubv10013989m.g, Carubv10014104m.g, Carubv10014143m.g, Carubv10014156m.g, Carubv10014162m.g, Carubv10014187m.g, Carubv10014227m.g, Carubv10014476m.g, Carubv10014482m.g, Carubv10014515m.g, Carubv10014591m.g, Carubv10014614m.g, Carubv10014631m.g, Carubv10014669m.g, Carubv10014784m.g, Carubv10014803m.g, Carubv10014913m.g, Carubv10014974m.g, Carubv10015060m.g, Carubv10015076m.g, Carubv10015160m.g, Carubv10015171m.g, Carubv10015185m.g, Carubv10015256m.g, Carubv10015359m.g,
Carubv10015396m.g, Carubv10015401m.g, Carubv10015426m.g, Carubv10015453m.g, Carubv10015454m.g, Carubv10015469m.g, Carubv10015484m.g, Carubv10015545m.g, Carubv10015559m.g, Carubv10015596m.g, Carubv10015601m.g, Carubv10015663m.g, Carubv10015707m.g, Carubv10015819m.g, Carubv10015900m.g, Carubv10015997m.g, Carubv10016153m.g, Carubv10016223m.g, Carubv10016246m.g, Carubv10016282m.g, Carubv10016317m.g, Carubv10016324m.g, Carubv10016423m.g, Carubv10016484m.g, Carubv10016519m.g,
Carubv10016521m.g, Carubv10016530m.g, Carubv10016583m.g, Carubv10016600m.g, Carubv10016766m.g, Carubv10016774m.g, Carubv10016814m.g, Carubv10016901m.g, Carubv10016929m.g, Carubv10016960m.g, Carubv10016962m.g, Carubv10017002m.g, Carubv10017046m.g, Carubv10017125m.g, Carubv10017256m.g, Carubv10017273m.g, Carubv10017275m.g, Carubv10017301m.g, Carubv10017309m.g, Carubv10017337m.g, Carubv10017417m.g, Carubv10017431m.g, Carubv10017479m.g, Carubv10017485m.g, Carubv10017676m.g,
Carubv10017846m.g, Carubv10017853m.g, Carubv10017912m.g, Carubv10018062m.g, Carubv10018092m.g, Carubv10018178m.g, Carubv10018209m.g, Carubv10018345m.g, Carubv10018402m.g, Carubv10018440m.g, Carubv10018478m.g, Carubv10018565m.g, Carubv10018597m.g, Carubv10018679m.g, Carubv10018727m.g, Carubv10018731m.g, Carubv10018937m.g, Carubv10018959m.g, Carubv10018960m.g, Carubv10018986m.g, Carubv10018999m.g, Carubv10019035m.g, Carubv10019040m.g, Carubv10019048m.g, Carubv10019111m.g,
Carubv10019121m.g, Carubv10019132m.g, Carubv10019172m.g, Carubv10019209m.g, Carubv10019238m.g, Carubv10019279m.g, Carubv10019331m.g, Carubv10019340m.g, Carubv10019411m.g, Carubv10019419m.g, Carubv10019498m.g, Carubv10019504m.g, Carubv10019546m.g, Carubv10019547m.g, Carubv10019552m.g, Carubv10019583m.g, Carubv10019595m.g, Carubv10019635m.g, Carubv10019644m.g, Carubv10019751m.g, Carubv10019782m.g, Carubv10019953m.g, Carubv10019987m.g, Carubv10020051m.g, Carubv10020151m.g,
Carubv10020323m.g, Carubv10020409m.g, Carubv10020487m.g, Carubv10020543m.g, Carubv10020570m.g, Carubv10020572m.g, Carubv10020584m.g, Carubv10020863m.g, Carubv10020932m.g, Carubv10020950m.g, Carubv10021005m.g, Carubv10021018m.g, Carubv10021043m.g, Carubv10021156m.g, Carubv10021165m.g, Carubv10021170m.g, Carubv10021355m.g, Carubv10021500m.g, Carubv10021535m.g, Carubv10021536m.g, Carubv10021641m.g, Carubv10021704m.g, Carubv10021769m.g, Carubv10021797m.g, Carubv10021826m.g,
Carubv10021846m.g, Carubv10021892m.g, Carubv10021949m.g, Carubv10022095m.g, Carubv10022126m.g, Carubv10022325m.g, Carubv10022572m.g, Carubv10022649m.g, Carubv10022664m.g, Carubv10022683m.g, Carubv10022728m.g, Carubv10023053m.g, Carubv10023158m.g, Carubv10023203m.g, Carubv10023227m.g, Carubv10023277m.g, Carubv10023283m.g, Carubv10023350m.g, Carubv10023397m.g, Carubv10023414m.g, Carubv10023421m.g, Carubv10023492m.g, Carubv10023537m.g, Carubv10023599m.g, Carubv10023675m.g,
Carubv10023676m.g, Carubv10023722m.g, Carubv10023768m.g, Carubv10023801m.g, Carubv10023828m.g, Carubv10023848m.g, Carubv10023870m.g, Carubv10023917m.g, Carubv10023972m.g, Carubv10024032m.g, Carubv10024057m.g, Carubv10024125m.g, Carubv10024160m.g, Carubv10024197m.g, Carubv10024209m.g, Carubv10024237m.g, Carubv10024322m.g, Carubv10024402m.g, Carubv10024573m.g, Carubv10024645m.g, Carubv10024650m.g, Carubv10024769m.g, Carubv10024794m.g, Carubv10024860m.g, Carubv10024867m.g,
Carubv10024906m.g, Carubv10024954m.g, Carubv10025050m.g, Carubv10025115m.g, Carubv10025171m.g, Carubv10025205m.g, Carubv10025356m.g, Carubv10025373m.g, Carubv10025383m.g, Carubv10025553m.g, Carubv10025580m.g, Carubv10025622m.g, Carubv10025676m.g, Carubv10025692m.g, Carubv10025699m.g, Carubv10025733m.g, Carubv10025768m.g, Carubv10025791m.g, Carubv10025829m.g, Carubv10025840m.g, Carubv10026018m.g, Carubv10026030m.g, Carubv10026067m.g, Carubv10026234m.g, Carubv10026274m.g,
Carubv10026290m.g, Carubv10026306m.g, Carubv10026479m.g, Carubv10026490m.g, Carubv10026502m.g, Carubv10026508m.g, Carubv10026563m.g, Carubv10026702m.g, Carubv10026748m.g, Carubv10026755m.g, Carubv10026768m.g, Carubv10026797m.g, Carubv10026893m.g, Carubv10026896m.g, Carubv10026934m.g, Carubv10026994m.g, Carubv10027105m.g, Carubv10027228m.g, Carubv10027243m.g, Carubv10027257m.g, Carubv10027282m.g, Carubv10027332m.g, Carubv10027371m.g, Carubv10027543m.g, Carubv10027603m.g,
Carubv10027684m.g, Carubv10027734m.g, Carubv10027790m.g, Carubv10027815m.g, Carubv10027872m.g, Carubv10027944m.g, Carubv10027967m.g, Carubv10028020m.g, Carubv10028027m.g, Carubv10028104m.g, Carubv10028202m.g, Carubv10028226m.g, Carubv10028334m.g, Carubv10028412m.g, Carubv10028433m.g, Carubv10028485m.g, Carubv10028533m.g, Carubv10028534m.g, Carubv10028579m.g, Carubv10028637m.g, Carubv10028672m.g, Carubv10028702m.g

Regulon: Carubv10009551m.g targets
